GMP biosynthesis in Hydrogenophaga crocea

Class: Purine metabolism. Proteins placed by automatic annotation (unreviewed entries).

Sub-pathway: GMP from XMP (L-Gln route)
Step 1 of 1: GMP synthase (glutamine-hydrolyzing) (EC 6.3.5.2). Genes: guaA (G9Q37_07090, A0A6G8IG26)
  XMP + L-glutamine + ATP + H2O = GMP + L-glutamate + AMP + diphosphate + 2 H(+) [RHEA:11680]
